Organism: Setaria viridis
Source: MapMan bin assignment (PLAZA 5.0)

Genes assigned to this bin (13):
LOC117836413 LOC117848583 LOC117839572 LOC117840182 LOC117847330 LOC117861220 LOC117838858 LOC117855224 LOC117833638 LOC117839051 LOC117850798 LOC117850800 LOC117850801

MapMan bin: RNA biosynthesis > transcriptional regulation > B3  transcription factor superfamily > transcription factor (REM)
Identifier: 15.5.5.2
Parent bin: RNA biosynthesis > transcriptional regulation > B3  transcription factor superfamily
